A KEGG organism pathway
Organism: Mycobacteroides salmoniphilum (Prokaryotes > Bacteria > Actinomycetota > Mycobacteroides)
Projected from a reference pathway through KEGG orthologs, so not all of it need apply to this organism.

[Reactions]
- L-Tyrosine <=> 3-(4-Hydroxyphenyl)pyruvate. L-Tyrosine + 2-Oxoglutarate <=> 3-(4-Hydroxyphenyl)pyruvate + L-Glutamate (R00734, EC 2.6.1.9). Catalysed by histidinol-phosphate aminotransferase: pat_1 (DSM43276_00196), cobD (DSM43276_01697), pat_2 (DSM43276_01883), hisC (DSM43276_02361).
- Prephenate => 3-(4-Hydroxyphenyl)pyruvate. Prephenate + NAD+ <=> 3-(4-Hydroxyphenyl)pyruvate + CO2 + NADH + H+ (R01728, EC 1.3.1.12). Catalysed by prephenate dehydrogenase: DSM43276_00221.

Name of this pathway: Novobiocin biosynthesis - Mycobacteroides salmoniphilum
KEGG pathway msal00401
Class: Metabolism > Biosynthesis of other secondary metabolites
